AGORA2 Paenibacillus alvei DSM 29: Glutamate metabolism
Organism: Paenibacillus alvei DSM 29
11 reactions and 17 genes.
Reactions are grouped by the subsystem they have in other AGORA2 strains.

- D-Glutamate <-> L-glutamate in the cytoplasm. glutamate racemase (EC 5.1.1.3), encoded by 1206781.3.2286.peg or 1206781.3.4468.peg. MetaNetX MNXR31606.
- ATP + L-glutamate + Ammonium -> ADP + L-glutamine + H+ + phosphate in the cytoplasm. Glutamine Synthetase (EC 6.3.1.2), encoded by 1206781.3.1519_18.peg or 1206781.3.3686_18.peg or 1206781.3.4712_18.peg. Rhea 16172; KEGG R00253; MetaNetX MNXR100024.
- L-glutamine + H2O -> L-glutamate + Ammonium in the cytoplasm. glutaminase (EC 1.4.1.13, 1.4.7.1, 3.5.1.2, 3.5.1.38, 4.3.3.6, 6.3.4.2, 6.3.5.2, 6.3.5.4, 6.3.5.5), encoded by 1206781.3.5182.peg. Rhea 15892; KEGG R00256; MetaNetX MNXR100030.
- L-glutamate + H+ -> 4-Aminobutanoate + CO2 in the cytoplasm. Glutamate Decarboxylase (EC 4.1.1.15), encoded by g.25496.CDS.3340 or g.25496.CDS.3715 or g.25496.CDS.1105. Rhea 17788; KEGG R00261; MetaNetX MNXR95942.
- L-glutamate + H2O + NAD+ -> 2-Oxoglutarate + H+ + NADH + Ammonium in the cytoplasm. glutamate dehydrogenase (NAD) (EC 1.4.1.4), encoded by 1206781.3.776.peg. MetaNetX MNXR82979.
- L-glutamate + H2O + NADP+ <-> 2-Oxoglutarate + H+ + NADPH + Ammonium in the cytoplasm. glutamate dehydrogenase (NADP) (EC 1.4.1.4), encoded by 1206781.3.776.peg. MetaNetX MNXR82980.
- 2 L-glutamate + NADP+ <-> 2-Oxoglutarate + L-glutamine + H+ + NADPH in the cytoplasm. L-Glutamate:NADP+ oxidoreductase (transaminating) (EC 1.4.1.13), encoded by g.25496.CDS.4827 and g.25496.CDS.307. MetaNetX MNXR31609.
- 2-Oxoglutarate + L-glutamine + H+ + NADH -> 2 L-glutamate + NAD+ in the cytoplasm. glutamate synthase (NADH2) (EC 1.4.1.13), encoded by 1206781.3.4773_2.peg or 1206781.3.71_1.peg. MetaNetX MNXR31608.
- 2-Oxoglutarate + L-glutamine + H+ + NADPH -> 2 L-glutamate + NADP+ in the cytoplasm. glutamate synthase (NADPH) (EC 1.4.1.13), encoded by 1206781.3.peg.4773 or 1206781.3.peg.71.
- 1-Pyrroline-5-carboxylate + 2 H2O + NAD+ -> L-glutamate + H+ + NADH in the cytoplasm. 1-pyrroline-5-carboxylate dehydrogenase (EC 1.5.1.12), encoded by g.25496.CDS.2414. MetaNetX MNXR69619.
- L-Glutamate 5-semialdehyde + H2O + NAD+ -> L-glutamate + 2 H+ + NADH in the cytoplasm. 1-pyrroline-5-carboxylate dehydrogenase (EC 1.5.1.12), encoded by g.25496.CDS.2414. MetaNetX MNXR32297.

Genes: 1206781.3.1519_18.peg, 1206781.3.3686_18.peg, 1206781.3.4712_18.peg, g.25496.CDS.3340, g.25496.CDS.3715, g.25496.CDS.1105, 1206781.3.776.peg, 1206781.3.5182.peg, g.25496.CDS.4827, g.25496.CDS.307, 1206781.3.2286.peg, 1206781.3.4468.peg, 1206781.3.4773_2.peg, 1206781.3.71_1.peg, 1206781.3.peg.4773, 1206781.3.peg.71, g.25496.CDS.2414